Ribosome biogenesis in eukaryotes - Thalassomonas haliotis
KEGG pathway that03008
Organism: Thalassomonas haliotis (Prokaryotes > Bacteria > other Gammaproteobacteria > Thalassomonas)
The steps and any description are KEGG's general ones. This genome's genes are matched to them by orthology.
Class: Genetic Information Processing > Translation

Genes:
- rnc (H3N35_04905): ribonuclease III [K03685; EC 3.1.26.3]
- orn (H3N35_02020): oligoribonuclease [K13288; EC 3.1.-.-]
- H3N35_17690: serine protein kinase RIO [K07178; EC 2.7.11.1]
